# Lipid metabolism > lipid degradation > fatty acid degradation

Organism: Hordeum vulgare
Source: MapMan bin assignment (PLAZA 5.0)

Lipid metabolism > lipid degradation > fatty acid degradation > peroxisomal long-chain acyl-CoA synthetase (LACS6/7) (2):
Horvu_MOREX_4H01G170200, Horvu_MOREX_5H01G221900

Lipid metabolism > lipid degradation > fatty acid degradation > core beta-oxidation (12):
Horvu_MOREX_1H01G146900, Horvu_MOREX_1H01G159300, Horvu_MOREX_1H01G241300, Horvu_MOREX_1H01G373100, Horvu_MOREX_2H01G420200, Horvu_MOREX_3H01G082500, Horvu_MOREX_3H01G094800, Horvu_MOREX_6H01G161500, Horvu_MOREX_6H01G579500, Horvu_MOREX_7H01G157400, Horvu_MOREX_7H01G271000, Horvu_MOREX_7H01G486100

Lipid metabolism > lipid degradation > fatty acid degradation > alternative beta-oxidation (2):
Horvu_MOREX_5H01G505300, Horvu_MOREX_2H01G122400

Lipid metabolism > lipid degradation > fatty acid degradation > alpha-oxidation (2):
Horvu_MOREX_7H01G021800 Horvu_MOREX_7H01G021700

Lipid metabolism > lipid degradation > fatty acid degradation > auxiliary degradation activities (11):
- Horvu_MOREX_1H01G113600
- Horvu_MOREX_1H01G528600
- Horvu_MOREX_2H01G595400
- Horvu_MOREX_2H01G605900
- Horvu_MOREX_3H01G031900
- Horvu_MOREX_3H01G166400
- Horvu_MOREX_3H01G166500
- Horvu_MOREX_3H01G597000
- Horvu_MOREX_3H01G697700
- Horvu_MOREX_6H01G108400
- Horvu_MOREX_7H01G129800

Lipid metabolism > lipid degradation > fatty acid degradation > glyoxylate cycle (10):
- Horvu_MOREX_2H01G300800
- Horvu_MOREX_2H01G507900
- Horvu_MOREX_4H01G295300
- Horvu_MOREX_4H01G295400
- Horvu_MOREX_4H01G474900
- Horvu_MOREX_5H01G013800
- Horvu_MOREX_5H01G589100
- Horvu_MOREX_5H01G593900
- Horvu_MOREX_6H01G585800
- Horvu_MOREX_7H01G268900

Identifier: 5.7.3
Parent bin: Lipid metabolism > lipid degradation
Child terms with annotated genes: Lipid metabolism > lipid degradation > fatty acid degradation > peroxisomal long-chain acyl-CoA synthetase (LACS6/7) (2); Lipid metabolism > lipid degradation > fatty acid degradation > core beta-oxidation (12); Lipid metabolism > lipid degradation > fatty acid degradation > alternative beta-oxidation (2); Lipid metabolism > lipid degradation > fatty acid degradation > alpha-oxidation (2); Lipid metabolism > lipid degradation > fatty acid degradation > auxiliary degradation activities (11); Lipid metabolism > lipid degradation > fatty acid degradation > glyoxylate cycle (10)
